AGORA2 Brevibacillus agri BAB 2500: Glycerophospholipid metabolism (part 2 of 2)
Organism: Brevibacillus agri BAB 2500
178 reactions and 27 genes.

- 1,2-Dianteisoheptadecanoyl-sn-glycerol + ATP -> ADP + proton + 1,2-dianteisoheptadecanoyl-sn-glycerol 3-phosphate (14-methyl-hexadecanoyl, anteiso-C17) in the cytosol. anteisoheptadecanoyl-Diacylglycerol kinase (EC 2.7.1.107), encoded by g.25856.CDS.3390.
- Glycerol 3-phosphate + proton + fa1coa,Iso-C14:0 CoA Isotetradecanoyl-CoA -> 1-isotetradecanoyl-sn-glycerol 3-phosphate (12-methyl-tridecanoyl, iso-C14) + Coenzyme A in the cytosol. isotetradecanoyl-glycerol-3-phosphate O-acyltransferase (EC 2.3.1.15), encoded by (g.25856.CDS.4067) and (g.25856.CDS.2033).
- 1-isotetradecanoyl-sn-glycerol 3-phosphate (12-methyl-tridecanoyl, iso-C14) + fa1coa,Iso-C14:0 CoA Isotetradecanoyl-CoA -> Coenzyme A + proton + 1,2-diisotetradecanoyl-sn-glycerol 3-phosphate (12-methyl-tridecanoyl, iso-C14) in the cytosol. isotetradecanoyl-1-acylglycerol-3-phosphate O-acyltransferase (EC 2.3.1.51), encoded by g.25856.CDS.2221.
- CTP + proton + 1,2-diisotetradecanoyl-sn-glycerol 3-phosphate (12-methyl-tridecanoyl, iso-C14) -> CDP-1,2-diisotetradecanoylglycerol (12-methyl-tridecanoyl, iso-C14) + Diphosphate in the cytosol. isotetradecanoyl-phosphatidate cytidylyltransferase (EC 2.7.7.41), encoded by g.25856.CDS.4133.
- CDP-1,2-diisotetradecanoylglycerol (12-methyl-tridecanoyl, iso-C14) + Glycerol 3-phosphate -> CMP + proton + Phosphatidylglycerophosphate (12-methyltridecanoyl, iso-C14) in the cytosol. isotetradecanoyl-CDPdiacylglycerolsn-glycerol-3-phosphate 3-phosphatidyltransferase (EC 2.7.8.5), encoded by g.25856.CDS.4859 or g.25856.CDS.2267.
- CDP-1,2-diisotetradecanoylglycerol (12-methyl-tridecanoyl, iso-C14) + L-serine -> CMP + proton + Phosphatidylserine (12-methyl-tridecanoyl, iso-C14) in the cytosol. isotetradecanoyl-CDPdiacylglycerol-serine O-phosphatidyltransferase (EC 2.7.8.8), encoded by g.25856.CDS.1123.
- proton + Phosphatidylserine (12-methyl-tridecanoyl, iso-C14) -> Carbon dioxide + Phosphatidylethanolamine (12-methyl-tridecanoyl, iso-C14) in the cytosol. isotetradecanoyl-phosphatidylserine decarboxylase (EC 4.1.1.65), encoded by g.25856.CDS.5525.
- Glycerol 3-phosphate + proton + fa3coa,Iso-C15:0 CoA Isopentadecanoyl-CoA -> 1-isopentadecanoyl-sn-glycerol 3-phosphate (13-methyl-tetradecanoyl, iso-C15) + Coenzyme A in the cytosol. isopentadecanoyl-glycerol-3-phosphate O-acyltransferase (EC 2.3.1.15), encoded by (g.25856.CDS.4067) and (g.25856.CDS.2033).
- 1-isopentadecanoyl-sn-glycerol 3-phosphate (13-methyl-tetradecanoyl, iso-C15) + fa3coa,Iso-C15:0 CoA Isopentadecanoyl-CoA -> Coenzyme A + proton + 1,2-diisopentadecanoyl-sn-glycerol 3-phosphate (13-methyl-tetradecanoyl, iso-C15) in the cytosol. isopentadecanoyl-1-acylglycerol-3-phosphate O-acyltransferase (EC 2.3.1.51), encoded by g.25856.CDS.2221.
- CTP + proton + 1,2-diisopentadecanoyl-sn-glycerol 3-phosphate (13-methyl-tetradecanoyl, iso-C15) -> CDP-1,2-diisopentadecanoylglycerol (13-methyl-tetradecanoyl, iso-C15) + Diphosphate in the cytosol. isopentadecanoyl-phosphatidate cytidylyltransferase (EC 2.7.7.41), encoded by g.25856.CDS.4133.
- CDP-1,2-diisopentadecanoylglycerol (13-methyl-tetradecanoyl, iso-C15) + Glycerol 3-phosphate -> CMP + proton + Phosphatidylglycerophosphate (13-methyltetradecanoyl, iso-C15) in the cytosol. isopentadecanoyl-CDPdiacylglycerolsn-glycerol-3-phosphate 3-phosphatidyltransferase (EC 2.7.8.5), encoded by g.25856.CDS.2267 or g.25856.CDS.4859.
- CDP-1,2-diisopentadecanoylglycerol (13-methyl-tetradecanoyl, iso-C15) + L-serine -> CMP + proton + Phosphatidylserine (13-methyl-tetradecanoyl, iso-C15) in the cytosol. isopentadecanoyl-CDPdiacylglycerol-serine O-phosphatidyltransferase (EC 2.7.8.8), encoded by g.25856.CDS.1123.
- proton + Phosphatidylserine (13-methyl-tetradecanoyl, iso-C15) -> Carbon dioxide + Phosphatidylethanolamine (13-methyl-tetradecanoyl, iso-C15) in the cytosol. isopentadecanoyl-phosphatidylserine decarboxylase (EC 4.1.1.65), encoded by g.25856.CDS.5525.
- Glycerol 3-phosphate + proton + fa6coa,Iso-C16:0 CoA Isohexadecanoyl-CoA -> 1-isohexadecanoyl-sn-glycerol 3-phosphate (14-methyl-pentadecanoyl, iso-C16) + Coenzyme A in the cytosol. isohexadecanoyl-glycerol-3-phosphate O-acyltransferase (EC 2.3.1.15), encoded by (g.25856.CDS.4067) and (g.25856.CDS.2033).
- 1-isohexadecanoyl-sn-glycerol 3-phosphate (14-methyl-pentadecanoyl, iso-C16) + fa6coa,Iso-C16:0 CoA Isohexadecanoyl-CoA -> Coenzyme A + proton + 1,2-diisohexadecanoyl-sn-glycerol 3-phosphate (14-methyl-pentadecanoyl, iso-C16) in the cytosol. isohexadecanoyl-1-acylglycerol-3-phosphate O-acyltransferase (EC 2.3.1.51), encoded by g.25856.CDS.2221.
- CTP + proton + 1,2-diisohexadecanoyl-sn-glycerol 3-phosphate (14-methyl-pentadecanoyl, iso-C16) -> CDP-1,2-diisohexadecanoylglycerol (14-methyl-pentadecanoyl, iso-C16) + Diphosphate in the cytosol. isohexadecanoyl-phosphatidate cytidylyltransferase (EC 2.7.7.41), encoded by g.25856.CDS.4133.
- CDP-1,2-diisohexadecanoylglycerol (14-methyl-pentadecanoyl, iso-C16) + Glycerol 3-phosphate -> CMP + proton + Phosphatidylglycerophosphate (14-methylpentadecanoyl, iso-C16) in the cytosol. isohexadecanoyl-CDPdiacylglycerolsn-glycerol-3-phosphate 3-phosphatidyltransferase (EC 2.7.8.5), encoded by g.25856.CDS.2267 or g.25856.CDS.4859.
- CDP-1,2-diisohexadecanoylglycerol (14-methyl-pentadecanoyl, iso-C16) + L-serine -> CMP + proton + Phosphatidylserine (14-methyl-pentadecanoyl, iso-C16) in the cytosol. isohexadecanoyl-CDPdiacylglycerol-serine O-phosphatidyltransferase (EC 2.7.8.8), encoded by g.25856.CDS.1123.
- proton + Phosphatidylserine (14-methyl-pentadecanoyl, iso-C16) -> Carbon dioxide + Phosphatidylethanolamine (14-methyl-pentadecanoyl, iso-C16) in the cytosol. isohexadecanoyl-phosphatidylserine decarboxylase (EC 4.1.1.65), encoded by g.25856.CDS.5525.
- Glycerol 3-phosphate + fa11coa, Iso-C17:0 CoA Isoheptadecanoyl-CoA -> 1-isoheptadecanoyl-sn-glycerol 3-phosphate (15-methyl-hexadecanoyl, iso-C17) + Coenzyme A in the cytosol. isoheptadecanoyl-glycerol-3-phosphate O-acyltransferase (EC 2.3.1.15), encoded by (g.25856.CDS.2033) and (g.25856.CDS.4067).
- 1-isoheptadecanoyl-sn-glycerol 3-phosphate (15-methyl-hexadecanoyl, iso-C17) + fa11coa, Iso-C17:0 CoA Isoheptadecanoyl-CoA -> Coenzyme A + 1,2-diisoheptadecanoyl-sn-glycerol 3-phosphate (15-methyl-hexadecanoyl, iso-C17) in the cytosol. isoheptadecanoyl-1-acylglycerol-3-phosphate O-acyltransferase (EC 2.3.1.51), encoded by g.25856.CDS.2221.
- CTP + proton + 1,2-diisoheptadecanoyl-sn-glycerol 3-phosphate (15-methyl-hexadecanoyl, iso-C17) -> CDP-1,2-diisoheptadecanoylglycerol (15-methyl-hexadecanoyl, iso-C17) + Diphosphate in the cytosol. isoheptadecanoyl-phosphatidate cytidylyltransferase (EC 2.7.7.41), encoded by g.25856.CDS.4133.
- CDP-1,2-diisoheptadecanoylglycerol (15-methyl-hexadecanoyl, iso-C17) + Glycerol 3-phosphate -> CMP + proton + Phosphatidylglycerophosphate (15-methyl-hexadecanoyl, iso-C17) in the cytosol. isoheptadecanoyl-CDPdiacylglycerolsn-glycerol-3-phosphate 3-phosphatidyltransferase (EC 2.7.8.5), encoded by g.25856.CDS.4859 or g.25856.CDS.2267.
- Water + Phosphatidylglycerophosphate (15-methyl-hexadecanoyl, iso-C17) -> Phosphatidylglycerol (15-methyl-hexadecanoyl, iso-C17) + hydrogenphosphate in the cytosol. isoheptadecanoyl-Phosphatidylglycerophosphate phosphohydrolase (EC 3.1.3.27), no gene assigned.
- CDP-1,2-diisoheptadecanoylglycerol (15-methyl-hexadecanoyl, iso-C17) + L-serine -> CMP + proton + Phosphatidylserine (15-methyl-hexadecanoyl, iso-C17) in the cytosol. isoheptadecanoyl-CDPdiacylglycerol-serine O-phosphatidyltransferase (EC 2.7.8.8), encoded by g.25856.CDS.1123.
- proton + Phosphatidylserine (15-methyl-hexadecanoyl, iso-C17) -> Carbon dioxide + Phosphatidylethanolamine (15-methyl-hexadecanoyl, iso-C17) in the cytosol. isoheptadecanoyl-phosphatidylserine decarboxylase (EC 4.1.1.65), encoded by g.25856.CDS.5525.
- Water + 1,2-diisoheptadecanoyl-sn-glycerol 3-phosphate (15-methyl-hexadecanoyl, iso-C17) -> 1,2-Diisoheptadecanoyl-sn-glycerol + hydrogenphosphate in the cytosol. isoheptadecanoyl-phosphatidic acid phosphatase (EC 3.1.3.4), no gene assigned.
- 1,2-Diisoheptadecanoyl-sn-glycerol + ATP -> ADP + proton + 1,2-diisoheptadecanoyl-sn-glycerol 3-phosphate (15-methyl-hexadecanoyl, iso-C17) in the cytosol. isoheptadecanoyl-Diacylglycerol kinase (EC 2.7.1.107), encoded by g.25856.CDS.3390.
- CTP + Glycerol 3-phosphate + proton -> CDPglycerol + Diphosphate in the cytosol. glycerol-3-phosphate cytidylyltransferase (EC 2.7.7.39), no gene assigned.
- Glycerol 3-phosphate + Nicotinamide adenine dinucleotide <-> Dihydroxyacetone phosphate + proton + Nicotinamide adenine dinucleotide - reduced in the cytosol. Glycerol-3-Phosphate Dehydrogenase (NAD) (EC 1.1.1.94), encoded by ((g.25856.CDS.2504)) or ((g.25856.CDS.2504)).
- Dihydroxyacetone phosphate + Water -> glycerone + hydrogenphosphate in the cytosol. Alkaline Phosphatase (EC 3.1.3.1), encoded by g.25856.CDS.1074 or g.25856.CDS.1632.
- Glycerol 3-phosphate + Nicotinamide adenine dinucleotide phosphate -> Dihydroxyacetone phosphate + proton + Nicotinamide adenine dinucleotide phosphate - reduced in the cytosol. glycerol-3-phosphate dehydrogenase (NADP) (EC 1.1.1.94), encoded by ((g.25856.CDS.2504)) or ((g.25856.CDS.2504)).
- Glycerol 3-phosphate + Ubiquinone-8 -> Dihydroxyacetone phosphate + Ubiquinol-8 in the cytosol. glycerol-3-phosphate dehydrogenase (ubiquinone-8) (EC 1.1.99.5), encoded by g.25856.CDS.2139.
- Glycerol 3-phosphate + Menaquinone 8 -> Dihydroxyacetone phosphate + Menaquinol 8 in the cytosol. glycerol-3-phosphate dehydrogenase (menaquinone-8) (EC 1.1.99.5), encoded by g.25856.CDS.2139.
- 2-Demethylmenaquinone 8 + Glycerol 3-phosphate -> 2-Demethylmenaquinol 8 + Dihydroxyacetone phosphate in the cytosol. glycerol-3-phosphate dehydrogenase (demethylmenaquinone-8) (EC 1.1.99.5), encoded by g.25856.CDS.2139.
- Flavin adenine dinucleotide oxidized + Glycerol 3-phosphate -> Dihydroxyacetone phosphate + Flavin adenine dinucleotide reduced in the cytosol. glycerol 3 phosphate dehydrogenase FAD irreversible, encoded by g.25856.CDS.2139.
- CDP-1,2-dioctadecanoylglycerol + L-serine -> CMP + proton + phosphatidylserine (dioctadecanoyl, n-C18:0) in the cytosol. Phosphatidylserine syntase (n-C18:0) (EC 2.7.8.8), encoded by g.25856.CDS.1123.
- proton + phosphatidylserine (dioctadecanoyl, n-C18:0) -> Carbon dioxide + phosphatidylethanolamine (dioctadecanoyl, n-C18:0) in the cytosol. Phosphatidylserine decarboxylase (n-C18:0) (EC 4.1.1.65), encoded by g.25856.CDS.5525.
- ATP + Coenzyme A + Pimelate -> AMP + Pimeloyl-CoA + Diphosphate in the cytosol. 6-carboxyhexanoate-CoA ligase (EC 6.2.1.14), no gene assigned.
- 1,2-Diacyl-sn-glycerol (didodecanoyl, n-C12:0) + ATP -> ADP + proton + 1,2-didodecanoyl-sn-glycerol 3-phosphate in the cytosol. diacylglycerol kinase (n-C12:0) (EC 2.7.1.107), encoded by g.25856.CDS.3390.
- 1,2-Diacyl-sn-glycerol (ditetradecanoyl, n-C14:0) + ATP -> ADP + proton + 1,2-ditetradecanoyl-sn-glycerol 3-phosphate in the cytosol. diacylglycerol kinase (n-C14:0) (EC 2.7.1.107), encoded by g.25856.CDS.3390.
- 1,2-Diacyl-sn-glycerol (ditetradec-7-enoyl, n-C14:1) + ATP -> ADP + proton + 1,2-ditetradec-7-enoyl-sn-glycerol 3-phosphate in the cytosol. diacylglycerol kinase (n-C14:1) (EC 2.7.1.107), encoded by g.25856.CDS.3390.
- 1,2-Diacyl-sn-glycerol (dihexadecanoyl, n-C16:0) + ATP -> ADP + proton + 1,2-dihexadecanoyl-sn-glycerol 3-phosphate in the cytosol. diacylglycerol kinase (n-C16:0) (EC 2.7.1.107), encoded by g.25856.CDS.3390.
- 1,2-Diacyl-sn-glycerol (dihexadec-9-enoyl, n-C16:1) + ATP -> ADP + proton + 1,2-dihexadec-9-enoyl-sn-glycerol 3-phosphate in the cytosol. diacylglycerol kinase (n-C16:1) (EC 2.7.1.107), encoded by g.25856.CDS.3390.
- 1,2-Diacyl-sn-glycerol (dioctadecanoyl, n-C18:0) + ATP -> ADP + proton + 1,2-dioctadecanoyl-sn-glycerol 3-phosphate in the cytosol. diacylglycerol kinase (n-C18:0) (EC 2.7.1.107), encoded by g.25856.CDS.3390.
- 1,2-Diacyl-sn-glycerol (dioctadec-11-enoyl, n-C18:1) + ATP -> ADP + proton + 1,2-dioctadec-11-enoyl-sn-glycerol 3-phosphate in the cytosol. diacylglycerol kinase (n-C18:1) (EC 2.7.1.107), encoded by g.25856.CDS.3390.
- sn-Glycero-3-phosphocholine + Water -> Choline + Glycerol 3-phosphate + proton in the cytosol. Glycerophosphodiester Phosphodiesterase (Glycerophosphocholine) (EC 3.1.4.2, 3.1.4.46), encoded by g.25856.CDS.4427 or g.25856.CDS.2046 or g.25856.CDS.775 or g.25856.CDS.4310.
- 1,2-Dianteisopentadecanoyl-sn-glycerol + ATP -> ADP + proton + 1,2-dianteisopentadecanoyl-sn-glycerol 3-phosphate (12-methyl-tetradecanoyl, anteiso-C15) in the cytosol. anteisopentadecanoyl-Diacylglycerol kinase (EC 2.7.1.107), encoded by g.25856.CDS.3390.
- 1,2-Diisohexadecanoyl-sn-glycerol + ATP -> ADP + proton + 1,2-diisohexadecanoyl-sn-glycerol 3-phosphate (14-methyl-pentadecanoyl, iso-C16) in the cytosol. isohexadecanoyl-Diacylglycerol kinase (EC 2.7.1.107), encoded by g.25856.CDS.3390.
- 1,2-Diisopentadecanoyl-sn-glycerol + ATP -> ADP + proton + 1,2-diisopentadecanoyl-sn-glycerol 3-phosphate (13-methyl-tetradecanoyl, iso-C15) in the cytosol. isopentadecanoyl-Diacylglycerol kinase (EC 2.7.1.107), encoded by g.25856.CDS.3390.
- 1,2-Diisotetradecanoyl-sn-glycerol + ATP -> ADP + proton + 1,2-diisotetradecanoyl-sn-glycerol 3-phosphate (12-methyl-tridecanoyl, iso-C14) in the cytosol. isotetradecanoyl-Diacylglycerol kinase (EC 2.7.1.107), encoded by g.25856.CDS.3390.
- 1-Acyl-sn-glycero-3-phosphoethanolamine (n-C12:0) + Water -> laurate + sn-Glycero-3-phosphoethanolamine + proton in the cytosol. Lysophospholipase L1 (2-acylglycerophosphoethanolamine, n-C12:0) (EC 3.1.1.5), encoded by g.25856.CDS.3371.
- sn-Glycero-3-phosphoethanolamine + Water -> Ethanolamine + Glycerol 3-phosphate + proton in the cytosol. Glycerophosphodiester phosphodiesterase (Glycerophosphoethanolamine) (EC 3.1.4.46), encoded by g.25856.CDS.4427 or g.25856.CDS.2046 or g.25856.CDS.775 or g.25856.CDS.4310.
- 1-Acyl-sn-glycero-3-phosphoethanolamine (n-C14:0) + Water -> sn-Glycero-3-phosphoethanolamine + proton + tetradecanoate (n-C14:0) in the cytosol. Lysophospholipase L1 (2-acylglycerophosphoethanolamine, n-C14:0) (EC 3.1.1.5), encoded by g.25856.CDS.3371.
- 1-Acyl-sn-glycero-3-phosphoethanolamine (n-C14:1) + Water -> sn-Glycero-3-phosphoethanolamine + proton + tetradecenoate (n-C14:1) in the cytosol. Lysophospholipase L1 (2-acylglycerophosphoethanolamine, n-C14:1) (EC 3.1.1.5), encoded by g.25856.CDS.3371.
- 1-Acyl-sn-glycero-3-phosphoethanolamine (n-C16:0) + Water -> sn-Glycero-3-phosphoethanolamine + proton + Hexadecanoate (n-C16:0) in the cytosol. Lysophospholipase L1 (2-acylglycerophosphoethanolamine, n-C16:0) (EC 3.1.1.5), encoded by g.25856.CDS.3371.
- 1-Acyl-sn-glycero-3-phosphoethanolamine (n-C16:1) + Water -> sn-Glycero-3-phosphoethanolamine + proton + Hexadecenoate (n-C16:1) in the cytosol. Lysophospholipase L1 (2-acylglycerophosphoethanolamine, n-C16:1) (EC 3.1.1.5), encoded by g.25856.CDS.3371.
- 1-Acyl-sn-glycero-3-phosphoethanolamine (n-C18:0) + Water -> sn-Glycero-3-phosphoethanolamine + proton + octadecanoate (n-C18:0) in the cytosol. Lysophospholipase L1 (2-acylglycerophosphoethanolamine, n-C18:0) (EC 3.1.1.5), encoded by g.25856.CDS.3371.
- 1-Acyl-sn-glycero-3-phosphoethanolamine (n-C18:1) + Water -> sn-Glycero-3-phosphoethanolamine + proton + octadecenoate (n-C18:1) in the cytosol. Lysophospholipase L1 (2-acylglycerophosphoethanolamine, n-C18:1) (EC 3.1.1.5), encoded by g.25856.CDS.3371.
- 1-Acyl-sn-glycero-3-phosphoglycerol (n-C12:0) + Water -> laurate + Glycerophosphoglycerol + proton in the cytosol. Lysophospholipase L1 (2-acylglycerophosphoglycerol, n-C12:0) (EC 3.1.1.5), encoded by g.25856.CDS.3371.
- Glycerophosphoglycerol + Water -> Glycerol 3-phosphate + Glycerol + proton in the cytosol. Glycerophosphodiester phosphodiesterase (Glycerophosphoglycerol) (EC 3.1.4.46), encoded by g.25856.CDS.4427 or g.25856.CDS.2046 or g.25856.CDS.775 or g.25856.CDS.4310.
- 1-Acyl-sn-glycero-3-phosphoglycerol (n-C14:0) + Water -> Glycerophosphoglycerol + proton + tetradecanoate (n-C14:0) in the cytosol. Lysophospholipase L1 (2-acylglycerophosphoglycerol, n-C14:0) (EC 3.1.1.5), encoded by g.25856.CDS.3371.
- 1-Acyl-sn-glycero-3-phosphoglycerol (n-C14:1) + Water -> Glycerophosphoglycerol + proton + tetradecenoate (n-C14:1) in the cytosol. Lysophospholipase L1 (2-acylglycerophosphoglycerol, n-C14:1) (EC 3.1.1.5), encoded by g.25856.CDS.3371.
- 1-Acyl-sn-glycero-3-phosphoglycerol (n-C16:0) + Water -> Glycerophosphoglycerol + proton + Hexadecanoate (n-C16:0) in the cytosol. Lysophospholipase L1 (2-acylglycerophosphoglycerol, n-C16:0) (EC 3.1.1.5), encoded by g.25856.CDS.3371.
- 1-Acyl-sn-glycero-3-phosphoglycerol (n-C16:1) + Water -> Glycerophosphoglycerol + proton + Hexadecenoate (n-C16:1) in the cytosol. Lysophospholipase L1 (2-acylglycerophosphoglycerol, n-C16:1) (EC 3.1.1.5), encoded by g.25856.CDS.3371.
- 1-Acyl-sn-glycero-3-phosphoglycerol (n-C18:0) + Water -> Glycerophosphoglycerol + proton + octadecanoate (n-C18:0) in the cytosol. Lysophospholipase L1 (2-acylglycerophosphoglycerol, n-C18:0) (EC 3.1.1.5), encoded by g.25856.CDS.3371.
- 1-Acyl-sn-glycero-3-phosphoglycerol (n-C18:1) + Water -> Glycerophosphoglycerol + proton + octadecenoate (n-C18:1) in the cytosol. Lysophospholipase L1 (2-acylglycerophosphoglycerol, n-C18:1) (EC 3.1.1.5), encoded by g.25856.CDS.3371.
- 2-dodecanoyl-sn-glycerol 3-phosphate + Water -> laurate + Glycerol 3-phosphate + 2 proton in the cytosol. Lysophospholipase L2 (2-acylglycerophosphotidate, n-C12:0) (EC 3.1.1.5), encoded by g.25856.CDS.3371.
- 2-tetradecanoyl-sn-glycerol 3-phosphate + Water -> Glycerol 3-phosphate + 2 proton + tetradecanoate (n-C14:0) in the cytosol. Lysophospholipase L2 (2-acylglycerophosphotidate, n-C14:0) (EC 3.1.1.5), encoded by g.25856.CDS.3371.
- 2-tetradec-7-enoyl-sn-glycerol 3-phosphate + Water -> Glycerol 3-phosphate + 2 proton + tetradecenoate (n-C14:1) in the cytosol. Lysophospholipase L2 (2-acylglycerophosphotidate, n-C14:1) (EC 3.1.1.5), encoded by g.25856.CDS.3371.
- 2-hexadecanoyl-sn-glycerol 3-phosphate + Water -> Glycerol 3-phosphate + 2 proton + Hexadecanoate (n-C16:0) in the cytosol. Lysophospholipase L2 (2-acylglycerophosphotidate, n-C16:0) (EC 3.1.1.5), encoded by g.25856.CDS.3371.
- 2-hexadec-9-enoyl-sn-glycerol 3-phosphate + Water -> Glycerol 3-phosphate + 2 proton + Hexadecenoate (n-C16:1) in the cytosol. Lysophospholipase L2 (2-acylglycerophosphotidate, n-C16:1) (EC 3.1.1.5), encoded by g.25856.CDS.3371.
- 2-octadecanoyl-sn-glycerol 3-phosphate + Water -> Glycerol 3-phosphate + 2 proton + octadecanoate (n-C18:0) in the cytosol. Lysophospholipase L2 (2-acylglycerophosphotidate, n-C18:0) (EC 3.1.1.5), encoded by g.25856.CDS.3371.
- 2-octadec-11-enoyl-sn-glycerol 3-phosphate + Water -> Glycerol 3-phosphate + 2 proton + octadecenoate (n-C18:1) in the cytosol. Lysophospholipase L2 (2-acylglycerophosphotidate, n-C18:1) (EC 3.1.1.5), encoded by g.25856.CDS.3371.
- 2-Acyl-sn-glycero-3-phosphoethanolamine (n-C12:0) + Water -> laurate + sn-Glycero-3-phosphoethanolamine + proton in the cytosol. Lysophospholipase L2 (2-acylglycerophosphoethanolamine, n-C12:0) (EC 3.1.1.5), encoded by g.25856.CDS.3371.
- 2-Acyl-sn-glycero-3-phosphoethanolamine (n-C14:0) + Water -> sn-Glycero-3-phosphoethanolamine + proton + tetradecanoate (n-C14:0) in the cytosol. Lysophospholipase L2 (2-acylglycerophosphoethanolamine, n-C14:0) (EC 3.1.1.5), encoded by g.25856.CDS.3371.
- 2-Acyl-sn-glycero-3-phosphoethanolamine (n-C14:1) + Water -> sn-Glycero-3-phosphoethanolamine + proton + tetradecenoate (n-C14:1) in the cytosol. Lysophospholipase L2 (2-acylglycerophosphoethanolamine, n-C14:1) (EC 3.1.1.5), encoded by g.25856.CDS.3371.
- 2-Acyl-sn-glycero-3-phosphoethanolamine (n-C16:0) + Water -> sn-Glycero-3-phosphoethanolamine + proton + Hexadecanoate (n-C16:0) in the cytosol. Lysophospholipase L2 (2-acylglycerophosphoethanolamine, n-C16:0) (EC 3.1.1.5), encoded by g.25856.CDS.3371.
- 2-Acyl-sn-glycero-3-phosphoethanolamine (n-C16:1) + Water -> sn-Glycero-3-phosphoethanolamine + proton + Hexadecenoate (n-C16:1) in the cytosol. Lysophospholipase L2 (2-acylglycerophosphoethanolamine, n-C16:1) (EC 3.1.1.5), encoded by g.25856.CDS.3371.
- 2-Acyl-sn-glycero-3-phosphoethanolamine (n-C18:0) + Water -> sn-Glycero-3-phosphoethanolamine + proton + octadecanoate (n-C18:0) in the cytosol. Lysophospholipase L2 (2-acylglycerophosphoethanolamine, n-C18:0) (EC 3.1.1.5), encoded by g.25856.CDS.3371.
- 2-Acyl-sn-glycero-3-phosphoethanolamine (n-C18:1) + Water -> sn-Glycero-3-phosphoethanolamine + proton + octadecenoate (n-C18:1) in the cytosol. Lysophospholipase L2 (2-acylglycerophosphoethanolamine, n-C18:1) (EC 3.1.1.5), encoded by g.25856.CDS.3371.
- 2-Acyl-sn-glycero-3-phosphoglycerol (n-C12:0) + Water -> laurate + Glycerophosphoglycerol + proton in the cytosol. Lysophospholipase L2 (2-acylglycerophosphoglycerol, n-C12:0) (EC 3.1.1.5), encoded by g.25856.CDS.3371.
- 2-Acyl-sn-glycero-3-phosphoglycerol (n-C14:0) + Water -> Glycerophosphoglycerol + proton + tetradecanoate (n-C14:0) in the cytosol. Lysophospholipase L2 (2-acylglycerophosphoglycerol, n-C14:0) (EC 3.1.1.5), encoded by g.25856.CDS.3371.
- 2-Acyl-sn-glycero-3-phosphoglycerol (n-C14:1) + Water -> Glycerophosphoglycerol + proton + tetradecenoate (n-C14:1) in the cytosol. Lysophospholipase L2 (2-acylglycerophosphoglycerol, n-C14:1) (EC 3.1.1.5), encoded by g.25856.CDS.3371.
- 2-Acyl-sn-glycero-3-phosphoglycerol (n-C16:0) + Water -> Glycerophosphoglycerol + proton + Hexadecanoate (n-C16:0) in the cytosol. Lysophospholipase L2 (2-acylglycerophosphoglycerol, n-C16:0) (EC 3.1.1.5), encoded by g.25856.CDS.3371.
- 2-Acyl-sn-glycero-3-phosphoglycerol (n-C16:1) + Water -> Glycerophosphoglycerol + proton + Hexadecenoate (n-C16:1) in the cytosol. Lysophospholipase L2 (2-acylglycerophosphoglycerol, n-C16:1) (EC 3.1.1.5), encoded by g.25856.CDS.3371.
- 2-Acyl-sn-glycero-3-phosphoglycerol (n-C18:0) + Water -> Glycerophosphoglycerol + proton + octadecanoate (n-C18:0) in the cytosol. Lysophospholipase L2 (2-acylglycerophosphoglycerol, n-C18:0) (EC 3.1.1.5), encoded by g.25856.CDS.3371.
- 2-Acyl-sn-glycero-3-phosphoglycerol (n-C18:1) + Water -> Glycerophosphoglycerol + proton + octadecenoate (n-C18:1) in the cytosol. Lysophospholipase L2 (2-acylglycerophosphoglycerol, n-C18:1) (EC 3.1.1.5), encoded by g.25856.CDS.3371.
- CTP + O-phosphonatoethanaminium(1-) + proton -> CDP-ethanolamine(1-) + Diphosphate in the cytosol. Phosphoethanolamine Cytidyltransferase (EC 2.7.7.14), encoded by g.25856.CDS.3766 or g.25856.CDS.5282.